Benzoate degradation in Vanderwaltozyma polyspora (strain ATCC 22028 / DSM 70294)
Subsystem of Path2Models BMID000000141755, a genome-scale metabolic model of Vanderwaltozyma polyspora (strain ATCC 22028 / DSM 70294). It holds 1 reaction and 1 gene.
The model assigns no subsystems; reactions are grouped by the KEGG pathway of their KEGG reaction, so a group may be only a fragment of its pathway. Arrows are two-way because the pipeline did not curate directions.

reaction | equation | compartment | EC | gene rule | PMID
MNXR341_i: Acetyl-CoA:acetyl-CoA C-acetyltransferase | CoA + acetoacetyl-CoA(4-) ⇌ 2 acetyl-CoA(4-) | intracellular | 2.3.1.16, 2.3.1.9 | ERG10 [Kpol_1007p15] | -